Cytoskeleton organisation > actin and tubulin folding > CCT chaperonin folding complex > subunit beta (CCT2)
Oryza brachyantha, MapMan bin assignment (PLAZA 5.0)

Identifier: 20.3.1.2
Parent bin: Cytoskeleton organisation > actin and tubulin folding > CCT chaperonin folding complex

Genes assigned to this bin (3):
- LOC102707658 (T-complex protein 1 subunit beta)
- LOC102714737 (T-complex protein 1 subunit beta-like)
- OB05G18880
